Protein glycosylation in Kwoniella heveanensis BCC8398

Class: Protein modification. Proteins placed by automatic annotation (unreviewed entries).

Member: UDP-N-acetylglucosamine--dolichyl-phosphate N-acetylglucosaminephosphotransferase (EC 2.7.8.15). Genes: I316_02158 (A0A1B9GZ65)
  a di-trans,poly-cis-dolichyl phosphate + UDP-N-acetyl-alpha-D-glucosamine = an N-acetyl-alpha-D-glucosaminyl-diphospho-di-trans,poly-cis-dolichol + UMP [RHEA:13289]
Member: dolichyldiphosphatase (EC 3.6.1.43). Genes: I316_04982 (A0A1B9GQG0)
  a di-trans,poly-cis-dolichyl diphosphate + H2O = a di-trans,poly-cis-dolichyl phosphate + phosphate + H(+) [RHEA:14385]
Member: dolichyl-phosphate-mannose--protein mannosyltransferase (EC 2.4.1.109). Genes: I316_07580 (A0A1B9GIF9), I316_00701 (A0A1B9H2T0)
  a di-trans,poly-cis-dolichyl beta-D-mannosyl phosphate + L-seryl-[protein] = 3-O-(alpha-D-mannosyl)-L-seryl-[protein] + a di-trans,poly-cis-dolichyl phosphate + H(+) [RHEA:17377]
  a di-trans,poly-cis-dolichyl beta-D-mannosyl phosphate + L-threonyl-[protein] = 3-O-(alpha-D-mannosyl)-L-threonyl-[protein] + a di-trans,poly-cis-dolichyl phosphate + H(+) [RHEA:53396]
Member: dolichyl-phosphate beta-D-mannosyltransferase (EC 2.4.1.83). Genes: I316_01763 (A0A1B9GZU0)
  a di-trans,poly-cis-dolichyl phosphate + GDP-alpha-D-mannose = a di-trans,poly-cis-dolichyl beta-D-mannosyl phosphate + GDP [RHEA:21184]
Member: dolichyl-diphosphooligosaccharide--protein glycotransferase (EC 2.4.99.18). Genes: I316_04191 (A0A1B9GTD8)
  a di-trans,poly-cis-dolichyl diphosphooligosaccharide + L-asparaginyl-[protein] = N(4)-(oligosaccharide-(1->4)-N-acetyl-beta-D-glucosaminyl-(1->4)-N-acetyl-beta-D-glucosaminyl)-L-asparaginyl-[protein] + a di-trans,poly-cis-dolichyl diphosphate + H(+) [RHEA:22980]
Member: GDP-Man:Man1GlcNAc2-PP-dolichol alpha-1,3-mannosyltransferase (EC 2.4.1.132); GDP-Man:Man2GlcNAc2-PP-dolichol alpha-1,6-mannosyltransferase (EC 2.4.1.257). Genes: I316_00539 (A0A1B9H2D1)
  a beta-D-Man-(1->4)-beta-D-GlcNAc-(1->4)-alpha-D-GlcNAc-diphospho-di-trans,poly-cis-dolichol + GDP-alpha-D-mannose = an alpha-D-Man-(1->3)-beta-D-Man-(1->4)-beta-D-GlcNAc-(1->4)-alpha-D-GlcNAc-diphospho-di-trans,poly-cis-dolichol + GDP + H(+) [RHEA:29515]
  an alpha-D-Man-(1->3)-beta-D-Man-(1->4)-beta-D-GlcNAc-(1->4)-alpha-D-GlcNAc-diphospho-di-trans,poly-cis-dolichol + GDP-alpha-D-mannose = an alpha-D-Man-(1->3)-[alpha-D-Man-(1->6)]-beta-D-Man-(1->4)-beta-D-GlcNAc-(1->4)-alpha-D-GlcNAc-diphospho-di-trans,poly-cis-dolichol + GDP + H(+) [RHEA:29519]
Member: dolichyl-P-Man:Man5GlcNAc2-PP-dolichol alpha-1,3-mannosyltransferase (EC 2.4.1.258). Genes: I316_05277 (A0A1B9GPE0)
  an alpha-D-Man-(1->2)-alpha-D-Man-(1->2)-alpha-D-Man-(1->3)-[alpha-D-Man-(1->6)]-beta-D-Man-(1->4)-beta-D-GlcNAc-(1->4)-alpha-D-GlcNAc-diphospho-di-trans,poly-cis-dolichol + a di-trans,poly-cis-dolichyl beta-D-mannosyl phosphate = an alpha-D-Man-(1->2)-alpha-D-Man-(1->2)-alpha-D-Man-(1->3)-[alpha-D-Man-(1->3)-alpha-D-Man-(1->6)]-beta-D-Man-(1->4)-beta-D-GlcNAc-(1->4)-alpha-D-GlcNAc-diphospho-di-trans,poly-cis-dolichol + a di-trans,poly-cis-dolichyl phosphate + H(+) [RHEA:29527]
Member: dolichyl-P-Man:Man7GlcNAc2-PP-dolichol alpha-1,6-mannosyltransferase (EC 2.4.1.260). Genes: I316_05080 (A0A1B9GQU1)
  an alpha-D-Man-(1->2)-alpha-D-Man-(1->2)-alpha-D-Man-(1->3)-[alpha-D-Man-(1->2)-alpha-D-Man-(1->3)-alpha-D-Man-(1->6)]-beta-D-Man-(1->4)-beta-D-GlcNAc-(1->4)-alpha-D-GlcNAc-diphospho-di-trans,poly-cis-dolichol + a di-trans,poly-cis-dolichyl beta-D-mannosyl phosphate = an alpha-D-Man-(1->2)-alpha-D-Man-(1->2)-alpha-D-Man-(1->3)-[alpha-D-Man-(1->2)-alpha-D-Man-(1->3)-[alpha-D-Man-(1->6)]-alpha-D-Man-(1->6)]-beta-D-Man-(1->4)-beta-D-GlcNAc-(1->4)-alpha-D-GlcNAc-diphospho-di-trans,poly-cis-dolichol + a di-trans,poly-cis-dolichyl phosphate + H(+) [RHEA:29535]
Member: ditrans,polycis-polyprenyl diphosphate synthase [(2E,6E)-farnesyl diphosphate specific] (EC 2.5.1.87). Genes: I316_05255 (A0A1B9GQ65)
  n isopentenyl diphosphate + (2E,6E)-farnesyl diphosphate = a di-trans,poly-cis-polyprenyl diphosphate + n diphosphate [RHEA:53008]
Member: dolichyl-phosphate-mannose--protein mannosyltransferase (EC 2.4.1.109). Genes: I316_04832 (A0A1B9GQQ7)
  a di-trans,poly-cis-dolichyl beta-D-mannosyl phosphate + L-threonyl-[protein] = 3-O-(alpha-D-mannosyl)-L-threonyl-[protein] + a di-trans,poly-cis-dolichyl phosphate + H(+) [RHEA:53396]
  a di-trans,poly-cis-dolichyl beta-D-mannosyl phosphate + L-seryl-[protein] = 3-O-(alpha-D-mannosyl)-L-seryl-[protein] + a di-trans,poly-cis-dolichyl phosphate + H(+) [RHEA:17377]
Other members. Genes: I316_07785 (A0A1B9GHX7), I316_07458 (A0A1B9GIL8), I316_07258 (A0A1B9GJI5), I316_05758 (A0A1B9GNI2), I316_05805 (A0A1B9GP86), I316_03917 (A0A1B9GTQ4), I316_03353 (A0A1B9GUU1), I316_03401 (A0A1B9GVC5), I316_02909 (A0A1B9GWF3), I316_02968 (A0A1B9GWL3), I316_02781 (A0A1B9GXH0), I316_02090 (A0A1B9GYV6)
